GMP biosynthesis in Diploscapter pachys

Class: Purine metabolism. Proteins placed by automatic annotation (unreviewed entries).

Other members. Genes: WR25_16138 (A0A2A2L8X9), WR25_21133 (A0A2A2L9Q5)
